Multi-process regulation > Rop-GTPase regulatory system
Lolium perenne, MapMan bin assignment (PLAZA 5.0)

Identifier: 27.4
Parent bin: Multi-process regulation
Child terms with annotated genes: Multi-process regulation > Rop-GTPase regulatory system > small GTPase (ROP) (3); Multi-process regulation > Rop-GTPase regulatory system > ROP-activating protein (RopGAP) (10); Multi-process regulation > Rop-GTPase regulatory system > RopGEF guanine nucleotide exchange factor activities (15); Multi-process regulation > Rop-GTPase regulatory system > guanine nucleotide dissociation inhibitor (RopGDI) (2); Multi-process regulation > Rop-GTPase regulatory system > ROP GTPase effector activities (15); Multi-process regulation > Rop-GTPase regulatory system > GTPase interactive protein kinase (NCRK) (3); Multi-process regulation > Rop-GTPase regulatory system > GTPase interactive protein kinase (RBK/RRK) (5)

Multi-process regulation > Rop-GTPase regulatory system > small GTPase (ROP) (3):
- V3.Lp_chr1_0G17214
- V3.Lp_chr3_0G24106
- V3.Lp_chr3_0G6756

Multi-process regulation > Rop-GTPase regulatory system > ROP-activating protein (RopGAP) (10):
- V3.Lp_chr2_0G19594
- V3.Lp_chr2_0G2202
- V3.Lp_chr3_0G25536
- V3.Lp_chr4_0G12480
- V3.Lp_chr4_0G12926
- V3.Lp_chr4_0G18396
- V3.Lp_chr4_0G22968
- V3.Lp_chr5_0G4954
- V3.Lp_chr5_0G7632
- V3.Lp_chr6_0G13518

Multi-process regulation > Rop-GTPase regulatory system > RopGEF guanine nucleotide exchange factor activities (15):
V3.Lp_chr1_0G10744, V3.Lp_chr1_0G15186, V3.Lp_chr1_0G18032, V3.Lp_chr2_0G12228, V3.Lp_chr2_0G19126, V3.Lp_chr2_0G8788, V3.Lp_chr3_0G14666, V3.Lp_chr3_0G16802, V3.Lp_chr3_0G20730, V3.Lp_chr4_0G21258, V3.Lp_chr4_0G8412, V3.Lp_chr5_0G17974, V3.Lp_chr6_0G14110, V3.Lp_chr6_0G7988, V3.Lp_chr7_0.1G12578

Multi-process regulation > Rop-GTPase regulatory system > guanine nucleotide dissociation inhibitor (RopGDI) (2):
V3.Lp_chr3_0G22346, V3.Lp_chr6_0G14688

Multi-process regulation > Rop-GTPase regulatory system > ROP GTPase effector activities (15):
- V3.Lp_chr1_0G5968
- V3.Lp_chr2_0G21634
- V3.Lp_chr2_0G5772
- V3.Lp_chr2_0G9218
- V3.Lp_chr3_0G16658
- V3.Lp_chr3_0G16914
- V3.Lp_chr3_0G18222
- V3.Lp_chr3_0G22454
- V3.Lp_chr4_0G1024
- V3.Lp_chr4_0G14814
- V3.Lp_chr4_0G22582
- V3.Lp_chr4_0G25672
- V3.Lp_chr4_0G9872
- V3.Lp_chr6_0G4506
- V3.Lp_chr7_0.1G7086

Multi-process regulation > Rop-GTPase regulatory system > GTPase interactive protein kinase (NCRK) (3):
- V3.Lp_chr6_0G872
- V3.Lp_chr6_0G874
- V3.Lp_scaffold_1888G2

Multi-process regulation > Rop-GTPase regulatory system > GTPase interactive protein kinase (RBK/RRK) (5):
- V3.Lp_chr2_0G22988
- V3.Lp_chr4_0G14268
- V3.Lp_chr7_0.1G10904
- V3.Lp_chr7_0.1G11508
- V3.Lp_chr7_0.1G6440
